Organism: Spirodela polyrhiza
Source: MapMan bin assignment (MapMan store resource 545)

Genes assigned to this bin (1):
- spipo4g0028800

MapMan bin: Protein biosynthesis > organelle machinery > mitochondrial ribosome biogenesis > small ribosomal subunit proteome > component mS83
Identifier: 17.6.1.3.33
Parent bin: Protein biosynthesis > organelle machinery > mitochondrial ribosome biogenesis > small ribosomal subunit proteome
